Organism: Vreelandella nigrificans. Proteins placed by automatic annotation (unreviewed entries).

Sub-pathway: prephenate from chorismate
Step 1 of 1: chorismate mutase (EC 5.4.99.5); prephenate dehydratase (EC 4.2.1.51). Genes: CPA45_01800 (A0A2A4HTT5)
  chorismate = prephenate [RHEA:13897]
  prephenate + H(+) = 3-phenylpyruvate + CO2 + H2O [RHEA:21648]

Pathway: prephenate biosynthesis (metabolic intermediate biosynthesis) in Vreelandella nigrificans.
